7,8-dihydroneopterin triphosphate biosynthesis in Stenotrophomonas maltophilia K279a

Class: Cofactor biosynthesis. Proteins placed by automatic annotation (unreviewed entries).

Sub-pathway: 7,8-dihydroneopterin triphosphate from GTP
Step 1 of 1: GTP cyclohydrolase I (EC 3.5.4.16). Genes: folE (Smlt4659, B2FP71)
  GTP + H2O = 7,8-dihydroneopterin 3'-triphosphate + formate + H(+) [RHEA:17473]
